Organism: Rhizobium gallicum bv. gallicum R602sp. Proteins placed by automatic annotation (unreviewed entries).

Sub-pathway: 2-hydroxy-3-oxobutyl phosphate from D-ribulose 5-phosphate
Step 1 of 1: 3,4-dihydroxy-2-butanone-4-phosphate synthase (EC 4.1.99.12). Genes: ribBA (RGR602_CH00983, A0A0B4X197), ribB (RGR602_PA00132, A0A0B4XAD2), ribB (RGR602_PC01831, A0A0B4XGH8)
  D-ribulose 5-phosphate = (2S)-2-hydroxy-3-oxobutyl phosphate + formate + H(+) [RHEA:18457]

Sub-pathway: 5-amino-6-(D-ribitylamino)uracil from GTP
Step 2 of 4: diaminohydroxyphosphoribosylaminopyrimidine deaminase (EC 3.5.4.26); 5-amino-6-(5-phosphoribosylamino)uracil reductase (EC 1.1.1.193). Genes: RGR602_CH01398 (A0A0B4X1X8)
  2,5-diamino-6-hydroxy-4-(5-phosphoribosylamino)-pyrimidine + H2O + H(+) = 5-amino-6-(5-phospho-D-ribosylamino)uracil + NH4(+) [RHEA:21868]
  5-amino-6-(5-phospho-D-ribitylamino)uracil + NADP(+) = 5-amino-6-(5-phospho-D-ribosylamino)uracil + NADPH + H(+) [RHEA:17845]

Sub-pathway: riboflavin from 2-hydroxy-3-oxobutyl phosphate and 5-amino-6-(D-ribitylamino)uracil
Step 1 of 2: 6,7-dimethyl-8-ribityllumazine synthase (EC 2.5.1.78). Genes: ribH (RGR602_CH01403, A0A0B4X1Y3)
  (2S)-2-hydroxy-3-oxobutyl phosphate + 5-amino-6-(D-ribitylamino)uracil = 6,7-dimethyl-8-(1-D-ribityl)lumazine + phosphate + 2 H2O + H(+) [RHEA:26152]

Pathway: riboflavin biosynthesis (cofactor biosynthesis) in Rhizobium gallicum bv. gallicum R602sp.
